One subsystem of phaeogem Halopteris paniculata, a genome-scale metabolic model of Halopteris paniculata: 4 reactions and 16 genes.

1. 5-Phospho-D-ribosylamine:glycine ligase (ADP-forming)
   5-phospho-β-D-ribosylamine + ATP + glycine -> H+ + ADP + phosphate + N1-(5-phospho-β-D-ribosyl)glycinamide  (cytosol)
   Genes: (H_paniculata_contig15689_3296_1) or (H_paniculata_contig190_4761_1) or (H_paniculata_contig3485_9292_1) or (H_paniculata_contig15689_3297_1 and H_paniculata_contig15689_3296_1) or (H_paniculata_contig7993_16010_1) or (H_paniculata_contig20357_5272_1 and H_paniculata_contig11488_960_1 and H_paniculata_contig991_17514_1) or (H_paniculata_contig3485_9292_1 and H_paniculata_contig7993_16010_1)

2. 2-(Formamido)-N1-(5-phosphoribosyl)acetamidine cyclo-ligase
   ATP + 2-(formamido)-N1-(5-phospho-β-D-ribosyl)acetamidine -> H+ + ADP + phosphate + 5-amino-1-(5-phospho-β-D-ribosyl)imidazole  (cytosol)
   Genes: (H_paniculata_contig15689_3297_1 and H_paniculata_contig15689_3296_1) or (H_paniculata_contig190_4761_1) or (H_paniculata_contig3485_9292_1) or (H_paniculata_contig15689_3296_1) or (H_paniculata_contig7993_16010_1) or (H_paniculata_contig20357_5272_1 and H_paniculata_contig11488_960_1 and H_paniculata_contig991_17514_1) or (H_paniculata_contig3485_9292_1 and H_paniculata_contig7993_16010_1)

3. 5'-Phosphoribosylformylglycinamide:L-glutamine amido-ligase
   N2-formyl-N1-(5-phospho-β-D-ribosyl)glycinamide + ATP + L-glutamine + H2O -> H+ + L-glutamate + ADP + phosphate + 2-(formamido)-N1-(5-phospho-β-D-ribosyl)acetamidine  (cytosol)
   Genes: (H_paniculata_contig2175_5750_1 and H_paniculata_contig1905_4774_1) or (H_paniculata_contig3037_8231_1) or (H_paniculata_contig1905_4774_1)

4. amidophosphoribosyltransferase
   5-phospho-β-D-ribosylamine + diphosphate + L-glutamate <-> 5-phospho-α-D-ribose 1-diphosphate + L-glutamine + H2O  (cytosol)
   Genes: (H_paniculata_contig7469_15453_1) or (H_paniculata_contig21_5478_1) or (H_paniculata_contig26799_7327_1) or (H_paniculata_contig11509_974_1) or (H_paniculata_contig13530_2187_1 and H_paniculata_contig26799_7327_1)

Genes: H_paniculata_contig15689_3297_1, H_paniculata_contig15689_3296_1, H_paniculata_contig190_4761_1, H_paniculata_contig3485_9292_1, H_paniculata_contig7993_16010_1, H_paniculata_contig20357_5272_1, H_paniculata_contig11488_960_1, H_paniculata_contig991_17514_1, H_paniculata_contig2175_5750_1, H_paniculata_contig1905_4774_1, H_paniculata_contig3037_8231_1, H_paniculata_contig7469_15453_1, H_paniculata_contig21_5478_1, H_paniculata_contig26799_7327_1, H_paniculata_contig11509_974_1, H_paniculata_contig13530_2187_1

Subsystem: 5-aminoimidazole ribonucleotide biosynthesis II